Pathway: ErbB signaling pathway - Sturnira hondurensis
KEGG pathway shon04012
Organism: Sturnira hondurensis (Eukaryotes > Animals > Mammals > Chiroptera)
Projected from a reference pathway through KEGG orthologs, so not all of it need apply to this organism.
Class: Environmental Information Processing > Signal transduction

## Interactions and regulation (reference wiring, genes placed by orthology)
Key: -> activation, -| inhibition, => induced expression, =| repressed expression, --- binding, -+- dissociation, ..> indirect effect, -/- lost interaction, ... state change.
EGF -> EGFR
EGFR -> PLCG1/PLCG2; 118978082 [STAT5A]/118977990 [STAT5B]; CRKL/CRK; SHC1 group (SHC1, SHC2, SHC3, SHC4) (phosphorylation)
EGFR -> SRC; GRB2
PLCG1/PLCG2 is linked to CAMK2D group (CAMK2D, CAMK2B, CAMK2A, CAMK2G) via D-myo-Inositol 1,4,5-trisphosphate
PLCG1/PLCG2 is linked to PRKCA/PRKCB/PRKCG via Diacylglycerol
SRC -> PTK2 (phosphorylation)
CRKL/CRK -> ABL1/ABL2
SHC1 group -> GRB2
GRB2 -> SOS2/SOS1
SOS2/SOS1 -> HRAS/KRAS/NRAS
HRAS/KRAS/NRAS -> BRAF/RAF1/ARAF
BRAF/RAF1/ARAF -> MAP2K1/MAP2K2 (phosphorylation)
MAP2K1/MAP2K2 -> MAPK3/MAPK1 (phosphorylation)
MAPK3/MAPK1 -> MYC; ELK1 (phosphorylation)
GRB2 -> GAB1
GAB1 -> PIK3CD group (PIK3CD, PIK3CB, PIK3R2, PIK3R3, PIK3R1, 118995662 [PIK3CA_B_D])
PIK3CD group is linked to AKT2/AKT1/AKT3 via Phosphatidylinositol-3,4,5-trisphosphate
AKT2/AKT1/AKT3 -> MTOR (phosphorylation)
AKT2/AKT1/AKT3 -| BAD; GSK3B; CDKN1B; CDKN1A (phosphorylation)
MTOR -> RPS6KB2/RPS6KB1 (phosphorylation)
MTOR -| EIF4EBP1 (phosphorylation)
EGFR -> PLCG1/PLCG2; CBL/CBLB; 118978082 [STAT5A]/118977990 [STAT5B]; CRKL/CRK (phosphorylation)
EGFR -> SRC; GRB2
EGFR ..> NCK1/NCK2
NCK1/NCK2 -> PAK2 group (PAK2, PAK3, PAK4, PAK5, PAK6)
PAK2 group ..> MAP2K4/MAP2K7
MAP2K4/MAP2K7 -> MAPK10/MAPK8/MAPK9 (phosphorylation)
MAPK10/MAPK8/MAPK9 -> JUN; ELK1 (phosphorylation)
TGFA -> EGFR
AREG -> EGFR
BTC -> EGFR; ERBB4
ERBB4 -> SHC1 group (phosphorylation)
ERBB4 -> GRB2; PIK3CD group
ERBB4 -> 118978082 [STAT5A]/118977990 [STAT5B] (phosphorylation)
HBEGF -> EGFR; ERBB4
EREG -> EGFR; ERBB4
ERBB2 -> SHC1 group (phosphorylation)
ERBB2 -> GRB2
NRG1 -> ERBB3; ERBB4
ERBB3 -> PIK3CD group
NRG2 -> ERBB3; ERBB4
the complex of ERBB3 + ERBB2 -> SHC1 group (phosphorylation)
the complex of ERBB3 + ERBB2 -> GRB2
NRG3 -> ERBB4
NRG4 -> ERBB4
the complex of ERBB4 + ERBB2 -> SHC1 group (phosphorylation)
the complex of ERBB4 + ERBB2 -> GRB2; PIK3CD group

## Genes
PIK3CD (118986375): phosphatidylinositol 4,5-bisphosphate 3-kinase catalytic subunit delta isoform isoform X1 [K00922; EC 2.7.1.153]
118995662: phosphatidylinositol-4,5-bisphosphate 3-kinase catalytic subunit alpha/beta/delta [K00922; EC 2.7.1.153]
PIK3CB (118997522): phosphatidylinositol 4,5-bisphosphate 3-kinase catalytic subunit beta isoform isoform X1 [K00922; EC 2.7.1.153]
PLCG1 (118985484): 1-phosphatidylinositol 4,5-bisphosphate phosphodiesterase gamma-1 isoform X1 [K01116; EC 3.1.4.11]
BAD (118991674): bcl2-associated agonist of cell death isoform X1 [K02158]
PIK3R2 (118975178): phosphatidylinositol 3-kinase regulatory subunit beta [K02649]
PIK3R3 (118982454): phosphatidylinositol 3-kinase regulatory subunit gamma isoform X1 [K02649]
PIK3R1 (118998595): phosphatidylinositol 3-kinase regulatory subunit alpha isoform X1 [K02649]
PRKCA (119003729): protein kinase C alpha type [K02677; EC 2.7.11.13]
HRAS (118982230): GTPase HRas isoform X1 [K02833]
GSK3B (118986594): glycogen synthase kinase-3 beta isoform X1 [K03083; EC 2.7.11.26]
SOS2 (118992372): son of sevenless homolog 2 [K03099]
SOS1 (119001478): son of sevenless homolog 1 isoform X1 [K03099]
EGF (118977074): pro-epidermal growth factor isoform X1 [K04357]
EGFR (118983507): epidermal growth factor receptor isoform X1 [K04361; EC 2.7.10.1]
GRB2 (119000762): growth factor receptor-bound protein 2 [K04364]
BRAF (118989073): serine/threonine-protein kinase B-raf isoform X1 [K04365; EC 2.7.11.1]
RAF1 (118990300): RAF proto-oncogene serine/threonine-protein kinase [K04366; EC 2.7.11.1]
MAP2K1 (118992336): dual specificity mitogen-activated protein kinase kinase 1 [K04368; EC 2.7.12.2]
MAP2K2 (118984505): dual specificity mitogen-activated protein kinase kinase 2 isoform X1 [K04369; EC 2.7.12.2]
MAPK3 (119000423): mitogen-activated protein kinase 3 [K04371; EC 2.7.11.24]
MAPK1 (119001903): mitogen-activated protein kinase 1 [K04371; EC 2.7.11.24]
ELK1 (118998304): ETS domain-containing protein Elk-1 [K04375]
MYC (118988677): myc proto-oncogene protein isoform X1 [K04377]
PAK2 (118980972): serine/threonine-protein kinase PAK 2 [K04410; EC 2.7.11.1]
MAP2K4 (118974732): dual specificity mitogen-activated protein kinase kinase 4 isoform X1 [K04430; EC 2.7.12.2]
MAP2K7 (118994072): dual specificity mitogen-activated protein kinase kinase 7 isoform X1 [K04431; EC 2.7.12.2]
CRKL (119001789): crk-like protein [K04438]
CRK (119003414): adapter molecule crk isoform X1 [K04438]
MAPK10 (118976281): mitogen-activated protein kinase 10 isoform X1 [K04440; EC 2.7.11.24]
MAPK8 (118994117): mitogen-activated protein kinase 8 isoform X1 [K04440; EC 2.7.11.24]
MAPK9 (118995102): mitogen-activated protein kinase 9 isoform X1 [K04440; EC 2.7.11.24]
JUN (118984936): transcription factor AP-1 [K04448]
AKT2 (118988089): RAC-beta serine/threonine-protein kinase [K04456; EC 2.7.11.1]
AKT1 (118988441): RAC-alpha serine/threonine-protein kinase [K04456; EC 2.7.11.1]
AKT3 (119003271): RAC-gamma serine/threonine-protein kinase [K04456; EC 2.7.11.1]
CAMK2D (118980016): calcium/calmodulin-dependent protein kinase type II subunit delta isoform X1 [K04515; EC 2.7.11.17]
CAMK2B (118983461): calcium/calmodulin-dependent protein kinase type II subunit beta isoform X1 [K04515; EC 2.7.11.17]
CAMK2A (118986155): calcium/calmodulin-dependent protein kinase type II subunit alpha isoform X1 [K04515; EC 2.7.11.17]
CAMK2G (118993496): calcium/calmodulin-dependent protein kinase type II subunit gamma isoform X1 [K04515; EC 2.7.11.17]
RPS6KB2 (118991818): ribosomal protein S6 kinase beta-2 [K04688; EC 2.7.11.1]
RPS6KB1 (119003484): ribosomal protein S6 kinase beta-1 isoform X1 [K04688; EC 2.7.11.1]
CBL (119001927): E3 ubiquitin-protein ligase CBL isoform X1 [K04707; EC 2.3.2.27]
ERBB2 (118978214): receptor tyrosine-protein kinase erbB-2 isoform X1 [K05083; EC 2.7.10.1]
ERBB3 (118976014): receptor tyrosine-protein kinase erbB-3 [K05084; EC 2.7.10.1]
ERBB4 (118984230): receptor tyrosine-protein kinase erbB-4 isoform X1 [K05085; EC 2.7.10.1]
NRG1 (118993149): pro-neuregulin-1, membrane-bound isoform isoform X1 [K05455]
NRG2 (118997850): pro-neuregulin-2, membrane-bound isoform isoform X1 [K05456]
NRG3 (118989298): pro-neuregulin-3, membrane-bound isoform isoform X1 [K05457]
NRG4 (118992081): pro-neuregulin-4, membrane-bound isoform [K05458]
SRC (118985454): proto-oncogene tyrosine-protein kinase Src isoform X1 [K05704; EC 2.7.10.2]
PTK2 (118988708): focal adhesion kinase 1 isoform X1 [K05725; EC 2.7.10.2]
PAK3 (118996645): serine/threonine-protein kinase PAK 3 [K05733; EC 2.7.11.1]
PAK4 (118976301): serine/threonine-protein kinase PAK 4 isoform X1 [K05734; EC 2.7.11.1]
PAK6 (118993596): serine/threonine-protein kinase PAK 6 [K05735; EC 2.7.11.1]
PAK5 (118990866): serine/threonine-protein kinase PAK 5 [K05736; EC 2.7.11.1]
PLCG2 (118983037): 1-phosphatidylinositol 4,5-bisphosphate phosphodiesterase gamma-2 isoform X1 [K05859; EC 3.1.4.11]
SHC1 (118990179): SHC-transforming protein 1 isoform X1 [K06279]
ABL1 (118980343): tyrosine-protein kinase ABL1 isoform X1 [K06619; EC 2.7.10.2]
CDKN1B (118978371): cyclin-dependent kinase inhibitor 1B [K06624]
CDKN1A (118998962): cyclin-dependent kinase inhibitor 1 [K06625]
MTOR (118986352): serine/threonine-protein kinase mTOR [K07203; EC 2.7.11.1]
EIF4EBP1 (118993169): eukaryotic translation initiation factor 4E binding protein 1 [K07205]
NCK1 (118997539): cytoplasmic protein NCK1 isoform X1 [K07365]
KRAS (118978497): GTPase KRas isoform X1 [K07827]
NRAS (118981977): GTPase NRas [K07828]
HBEGF (118997917): heparin-binding EGF-like growth factor [K08523]
TGFA (118988493): protransforming growth factor alpha [K08774]
ARAF (118998301): serine/threonine-protein kinase A-Raf isoform X1 [K08845; EC 2.7.11.1]
ABL2 (118979207): tyrosine-protein kinase ABL2 isoform X1 [K08887; EC 2.7.10.2]
GAB1 (118995432): GRB2-associated-binding protein 1 isoform X1 [K09593]
AREG (118979456): amphiregulin [K09782]
BTC (118979457): betacellulin [K09783]
EREG (118979462): proepiregulin [K09784]
118978082: signal transducer and activator of transcription 5A [K11223]
118977990: signal transducer and activator of transcription 5B [K11224]
SHC2 (118984370): SHC-transforming protein 2 [K17447]
SHC3 (118993733): SHC-transforming protein 3 [K17448]
SHC4 (118992600): SHC-transforming protein 4 [K17449]
PRKCB (119004000): protein kinase C beta type isoform X1 [K19662; EC 2.7.11.13]
PRKCG (118986634): protein kinase C gamma type isoform X1 [K19663; EC 2.7.11.13]
NCK2 (118992936): cytoplasmic protein NCK2 [K19862]
CBLB (118999006): E3 ubiquitin-protein ligase CBL-B isoform X1 [K22517; EC 2.3.2.27]
